A KEGG organism pathway
Organism: Acetobacter pomorum (Prokaryotes > Bacteria > Alphaproteobacteria > Acetobacter)
The steps and any description are KEGG's general ones. This genome's genes are matched to them by orthology.
Only part of this genome's gene assignments is listed here.

## Reaction sequence 1 (genes listed for only part of it)
(1) Sulfur-carrier protein => Adenylyl-[sulfur-carrier protein]. Reaction R07459.
(2) Adenylyl-[sulfur-carrier protein] => Thiocarboxy-[sulfur-carrier protein]. Reaction R07461.
(3) New starting compound: Glycine => Iminoglycine. Glycine + Oxygen <=> Iminoglycine + Hydrogen peroxide (R07463, EC 1.4.3.19). Catalysed by glycine oxidase: thiO (CPF11_01930).
(4) 1-Deoxy-D-xylulose 5-phosphate + Iminoglycine + Thiocarboxy-[sulfur-carrier protein] => 2-[(2R,5Z)-2-Carboxy-4-methylthiazol-5(2H)-ylidene]ethyl phosphate. 1-Deoxy-D-xylulose 5-phosphate + Iminoglycine + Thiocarboxy-[sulfur-carrier protein] <=> 2-[(2R,5Z)-2-Carboxy-4-methylthiazol-5(2H)-ylidene]ethyl phosphate + Sulfur-carrier protein + 2 H2O (R10247, EC 2.8.1.10). Catalysed by thiazole synthase: CPF11_01920.
(5) 2-[(2R,5Z)-2-Carboxy-4-methylthiazol-5(2H)-ylidene]ethyl phosphate => 2-(2-Carboxy-4-methylthiazol-5-yl)ethyl phosphate. Reaction R09977.
(6) New starting compound: Aminoimidazole ribotide => 4-Amino-2-methyl-5-(phosphooxymethyl)pyrimidine. Aminoimidazole ribotide + S-Adenosyl-L-methionine <=> 4-Amino-2-methyl-5-(phosphooxymethyl)pyrimidine + 5'-Deoxyadenosine + L-Methionine + Formate + CO (R03472, EC 4.1.99.17). Catalysed by phosphomethylpyrimidine synthase: CPF11_08135.
(7) 4-Amino-2-methyl-5-(phosphooxymethyl)pyrimidine => 4-Amino-5-hydroxymethyl-2-methylpyrimidine diphosphate. ATP + 4-Amino-2-methyl-5-(phosphooxymethyl)pyrimidine <=> ADP + 4-Amino-5-hydroxymethyl-2-methylpyrimidine diphosphate (R04509, EC 2.7.4.7). Catalysed by hydroxymethylpyrimidine/phosphomethylpyrimidine kinase: thiD (CPF11_00835).
(8) 4-Amino-5-hydroxymethyl-2-methylpyrimidine diphosphate + 2-(2-Carboxy-4-methylthiazol-5-yl)ethyl phosphate => Thiamin monophosphate. 4-Amino-5-hydroxymethyl-2-methylpyrimidine diphosphate + 2-(2-Carboxy-4-methylthiazol-5-yl)ethyl phosphate <=> Thiamin monophosphate + Diphosphate + CO2 (R10712, EC 2.5.1.3). Catalysed by thiamine-phosphate pyrophosphorylase: CPF11_01915, CPF11_05990.
(9) Thiamin monophosphate => Thiamin diphosphate. ATP + Thiamin monophosphate <=> ADP + Thiamin diphosphate (R00617, EC 2.7.4.16). Catalysed by thiamine-monophosphate kinase: thiL (CPF11_01180).

## Reaction sequence 2 (genes listed for only part of it)
(1) 5-(2-Hydroxyethyl)-4-methylthiazole => 4-Methyl-5-(2-phosphooxyethyl)thiazole. Reaction R04448.
(2) New starting compound: 4-Amino-5-hydroxymethyl-2-methylpyrimidine => 4-Amino-2-methyl-5-(phosphooxymethyl)pyrimidine. ATP + 4-Amino-5-hydroxymethyl-2-methylpyrimidine <=> ADP + 4-Amino-2-methyl-5-(phosphooxymethyl)pyrimidine (R03471, EC 2.7.1.49). Catalysed by hydroxymethylpyrimidine/phosphomethylpyrimidine kinase: thiD.
(3) 4-Amino-2-methyl-5-(phosphooxymethyl)pyrimidine => 4-Amino-5-hydroxymethyl-2-methylpyrimidine diphosphate. Reaction R04509 (thiD), as in step 7 of reaction sequence 1.
(4) 4-Amino-5-hydroxymethyl-2-methylpyrimidine diphosphate + 4-Methyl-5-(2-phosphooxyethyl)thiazole => Thiamin monophosphate. 4-Amino-5-hydroxymethyl-2-methylpyrimidine diphosphate + 4-Methyl-5-(2-phosphooxyethyl)thiazole <=> Diphosphate + Thiamin monophosphate (R03223, EC 2.5.1.3). Catalysed by thiamine-phosphate pyrophosphorylase: CPF11_01915, CPF11_05990.

## Further reactions
- Thiamin diphosphate => Thiamin triphosphate. Thiamin diphosphate + ADP <=> Thiamin triphosphate + AMP (R11319, EC 2.7.4.3). Catalysed by adenylate kinase: CPF11_02675.
- D-Glyceraldehyde 3-phosphate + Pyruvate => 1-Deoxy-D-xylulose 5-phosphate. Pyruvate + D-Glyceraldehyde 3-phosphate <=> 1-Deoxy-D-xylulose 5-phosphate + CO2 (R05636, EC 2.2.1.7). Catalysed by 1-deoxy-D-xylulose-5-phosphate synthase: CPF11_05295, CPF11_12695.
- [Enzyme]-cysteine + L-Cysteine => [Enzyme]-S-sulfanylcysteine. [Enzyme]-cysteine + L-Cysteine <=> [Enzyme]-S-sulfanylcysteine + L-Alanine (R07460, EC 2.8.1.7). Catalysed by cysteine desulfurase: CPF11_07785, CPF11_07790.

Name of this pathway: Thiamine metabolism - Acetobacter pomorum
KEGG pathway apom00730
Class: Metabolism > Metabolism of cofactors and vitamins
